Lipoprotein biosynthesis (N-acyl transfer) in Halovulum dunhuangense

Class: Protein modification. Proteins placed by automatic annotation (unreviewed entries).

Member: apolipoprotein N-acyltransferase (EC 2.3.1.269). Genes: lnt (HMH01_03080, A0A849KQR6)
  N-terminal S-1,2-diacyl-sn-glyceryl-L-cysteinyl-[lipoprotein] + a glycerophospholipid = N-acyl-S-1,2-diacyl-sn-glyceryl-L-cysteinyl-[lipoprotein] + a 2-acyl-sn-glycero-3-phospholipid + H(+) [RHEA:48228]
